Fatty acid biosynthesis in Blastococcus aggregatus

Class: Lipid metabolism. Proteins placed by automatic annotation (unreviewed entries).

Member: beta-ketoacyl-[acyl-carrier-protein] synthase III (EC 2.3.1.180). Genes: fabH (SAMN05660748_3653, A0A285V9U5)
  malonyl-[ACP] + acetyl-CoA + H(+) = 3-oxobutanoyl-[ACP] + CO2 + CoA [RHEA:12080]
Other members. Genes: acpP (SAMN05660748_3654, A0A285VA48)
